A KEGG organism pathway
Organism: Methylibium petroleiphilum (Prokaryotes > Bacteria > Betaproteobacteria > Methylibium)
Derived from the reference map by orthology, which does not show that the pathway is active here.

Reaction sequence 1
1. Pyruvate + Thiamin diphosphate => 2-(alpha-Hydroxyethyl)thiamine diphosphate. Pyruvate + Thiamin diphosphate <=> 2-(alpha-Hydroxyethyl)thiamine diphosphate + CO2 (R00014, EC 1.2.4.1). Catalysed by pyruvate dehydrogenase E1 component: Mpe_A2128, Mpe_A0874.
2. 2-(alpha-Hydroxyethyl)thiamine diphosphate + Enzyme N6-(lipoyl)lysine <=> [Dihydrolipoyllysine-residue acetyltransferase] S-acetyldihydrolipoyllysine + Thiamin diphosphate (R03270, EC 1.2.4.1). Catalysed by pyruvate dehydrogenase E1 component: Mpe_A2128, Mpe_A0874.
3. [Dihydrolipoyllysine-residue acetyltransferase] S-acetyldihydrolipoyllysine => Acetyl-CoA + Enzyme N6-(dihydrolipoyl)lysine. Acetyl-CoA + Enzyme N6-(dihydrolipoyl)lysine <=> CoA + [Dihydrolipoyllysine-residue acetyltransferase] S-acetyldihydrolipoyllysine (R02569, EC 2.3.1.12). Catalysed by pyruvate dehydrogenase E2 component (dihydrolipoyllysine-residue acetyltransferase): Mpe_A1600, Mpe_A2127.
  Alternative to steps 1-3: Pyruvate => Acetyl-CoA. Pyruvate + CoA + NAD+ <=> Acetyl-CoA + CO2 + NADH + H+ (R00209, EC 1.2.1.104). Catalysed by pyruvate dehydrogenase E1 component: Mpe_A2128, Mpe_A0874; dihydrolipoyl dehydrogenase: Mpe_A2010, Mpe_A2524, Mpe_A2126; pyruvate dehydrogenase E2 component (dihydrolipoyllysine-residue acetyltransferase): Mpe_A1600, Mpe_A2127.
4. Enzyme N6-(dihydrolipoyl)lysine <=> Enzyme N6-(lipoyl)lysine. Enzyme N6-(dihydrolipoyl)lysine + NAD+ <=> Enzyme N6-(lipoyl)lysine + NADH + H+ (R07618, EC 1.8.1.4). Catalysed by dihydrolipoyl dehydrogenase: Mpe_A2010, Mpe_A2524, Mpe_A2126.

Reaction sequence 2
1. Octanoyl-[acp] => [Lipoyl-carrier protein E2]-N6-octanoyl-L-lysine. Octanoyl-[acp] + Lipoyl-carrier protein E2 <=> [Lipoyl-carrier protein E2]-N6-octanoyl-L-lysine + Acyl-carrier protein (R12427, EC 2.3.1.181). Catalysed by lipoyl(octanoyl) transferase: Mpe_A0315.
2. [Lipoyl-carrier protein E2]-N6-octanoyl-L-lysine => Enzyme N6-(dihydrolipoyl)lysine. [Lipoyl-carrier protein E2]-N6-octanoyl-L-lysine + [Fe-S] cluster scaffold protein carrying a [4Fe-4S]2+ cluster + 2 S-Adenosyl-L-methionine + 2 Reduced [2Fe-2S] ferredoxin + 8 H+ <=> Enzyme N6-(dihydrolipoyl)lysine + [Fe-S] cluster scaffold protein + 2 Hydrogen sulfide + 4 Fe2+ + 2 L-Methionine + 2 5'-Deoxyadenosine + 2 Oxidized [2Fe-2S] ferredoxin (R12423, EC 2.8.1.8). Catalysed by lipoyl synthase: Mpe_A0316, Mpe_A1598.
3. From the substrate of step 1: Octanoyl-[acp] => [Glycine cleavage system H]-N6-octanoyl-L-lysine. Octanoyl-[acp] + Glycine cleavage system H <=> [Glycine cleavage system H]-N6-octanoyl-L-lysine + Acyl-carrier protein (R12428, EC 2.3.1.181). Catalysed by lipoyl(octanoyl) transferase: Mpe_A0315.
4. [Glycine cleavage system H]-N6-octanoyl-L-lysine => Dihydrolipoylprotein. [Glycine cleavage system H]-N6-octanoyl-L-lysine + [Fe-S] cluster scaffold protein carrying a [4Fe-4S]2+ cluster + 2 S-Adenosyl-L-methionine + 2 Reduced [2Fe-2S] ferredoxin + 8 H+ <=> Dihydrolipoylprotein + [Fe-S] cluster scaffold protein + 2 Hydrogen sulfide + 4 Fe2+ + 2 L-Methionine + 2 5'-Deoxyadenosine + 2 Oxidized [2Fe-2S] ferredoxin (R12424, EC 2.8.1.8). Catalysed by lipoyl synthase: Mpe_A0316, Mpe_A1598.

Reaction sequence 3
1. Glycine + Lipoylprotein <=> [Protein]-S8-aminomethyldihydrolipoyllysine + CO2 (R03425, EC 1.4.4.2). Catalysed by glycine cleavage system P protein (glycine dehydrogenase): Mpe_A1431.
2. [Protein]-S8-aminomethyldihydrolipoyllysine + Tetrahydrofolate <=> Dihydrolipoylprotein + 5,10-Methylenetetrahydrofolate + Ammonia (R04125, EC 2.1.2.10). Catalysed by glycine cleavage system T protein (aminomethyltransferase): Mpe_A1433.
3. Dihydrolipoylprotein <=> Lipoylprotein. Dihydrolipoylprotein + NAD+ <=> Lipoylprotein + NADH + H+ (R03815, EC 1.8.1.4). Catalysed by dihydrolipoyl dehydrogenase: Mpe_A2010, Mpe_A2524, Mpe_A2126.
4. From the substrate of step 2: Glycine + Tetrahydrofolate => Ammonia + 5,10-Methylenetetrahydrofolate. Glycine + Tetrahydrofolate + NAD+ <=> 5,10-Methylenetetrahydrofolate + Ammonia + CO2 + NADH + H+ (R01221, EC 1.4.1.27). Catalysed by glycine cleavage system P protein (glycine dehydrogenase): Mpe_A1431; dihydrolipoyl dehydrogenase: Mpe_A2010, Mpe_A2524, Mpe_A2126; glycine cleavage system T protein (aminomethyltransferase): Mpe_A1433; glycine cleavage system H protein: Mpe_A1432.

Further reactions
  2-Oxoglutarate + Thiamin diphosphate => 3-Carboxy-1-hydroxypropyl-ThPP. 2-Oxoglutarate + Thiamin diphosphate <=> 3-Carboxy-1-hydroxypropyl-ThPP + CO2 (R00621, EC 1.2.4.2). Catalysed by 2-oxoglutarate dehydrogenase E1 component: Mpe_A2013.
  3-Carboxy-1-hydroxypropyl-ThPP + Enzyme N6-(lipoyl)lysine <=> [Dihydrolipoyllysine-residue succinyltransferase] S-succinyldihydrolipoyllysine + Thiamin diphosphate (R03316, EC 1.2.4.2). Catalysed by 2-oxoglutarate dehydrogenase E1 component: Mpe_A2013.
  [Dihydrolipoyllysine-residue succinyltransferase] S-glutaryldihydrolipoyllysine => Enzyme N6-(dihydrolipoyl)lysine + Glutaryl-CoA. Glutaryl-CoA + Enzyme N6-(dihydrolipoyl)lysine <=> CoA + [Dihydrolipoyllysine-residue succinyltransferase] S-glutaryldihydrolipoyllysine (R02571, EC 2.3.1.61). Catalysed by 2-oxoglutarate dehydrogenase E2 component (dihydrolipoamide succinyltransferase): Mpe_A2012.
  [Dihydrolipoyllysine-residue succinyltransferase] S-succinyldihydrolipoyllysine => Succinyl-CoA + Enzyme N6-(dihydrolipoyl)lysine. Succinyl-CoA + Enzyme N6-(dihydrolipoyl)lysine <=> CoA + [Dihydrolipoyllysine-residue succinyltransferase] S-succinyldihydrolipoyllysine (R02570, EC 2.3.1.61). Catalysed by 2-oxoglutarate dehydrogenase E2 component (dihydrolipoamide succinyltransferase): Mpe_A2012.

The pathway described above: Lipoic acid metabolism - Methylibium petroleiphilum
KEGG pathway mpt00785
Class: Metabolism > Metabolism of cofactors and vitamins

Modules complete in this genome
  Glycine cleavage system (M00621)
  Pyruvate oxidation, pyruvate => acetyl-CoA (M00307)
  Lipoic acid biosynthesis, plants and bacteria, octanoyl-ACP => dihydrolipoyl-E2/H (M00881)
